Protoporphyrin-IX biosynthesis in Rickettsia montanensis str. OSU 85-930

Class: Porphyrin-containing compound metabolism. Proteins placed by automatic annotation (unreviewed entries).

Sub-pathway: 5-aminolevulinate from glycine
Step 1 of 1: 5-aminolevulinate synthase (EC 2.3.1.37). Genes: MCI_03790 (H8KAL7)
  succinyl-CoA + glycine + H(+) = 5-aminolevulinate + CO2 + CoA [RHEA:12921]

Sub-pathway: coproporphyrinogen-III from 5-aminolevulinate
Step 1 of 4: porphobilinogen synthase (EC 4.2.1.24). Genes: MCI_01225 (H8KB59)
  2 5-aminolevulinate = porphobilinogen + 2 H2O + H(+) [RHEA:24064]
Step 2 of 4: hydroxymethylbilane synthase (EC 2.5.1.61). Genes: hemC (MCI_01035, H8KAU7)
  4 porphobilinogen + H2O = hydroxymethylbilane + 4 NH4(+) [RHEA:13185]
Step 4 of 4: uroporphyrinogen decarboxylase (EC 4.1.1.37). Genes: hemE (MCI_04150, H8KB08)
  uroporphyrinogen III + 4 H(+) = coproporphyrinogen III + 4 CO2 [RHEA:19865]

Sub-pathway: protoporphyrinogen-IX from coproporphyrinogen-III (O2 route)
Step 1 of 1: coproporphyrinogen oxidase (EC 1.3.3.3). Genes: hemF (MCI_04130, H8KB04)
  coproporphyrinogen III + O2 + 2 H(+) = protoporphyrinogen IX + 2 CO2 + 2 H2O [RHEA:18257]

Sub-pathway: protoporphyrin-IX from protoporphyrinogen-IX
Step 1 of 1. Genes: MCI_04140 (H8KB06)
  protoporphyrinogen IX + 3 A = protoporphyrin IX + 3 AH2 [RHEA:62000]
